Purine nucleoside salvage in Nannospalax galili

Class: Purine metabolism. Proteins placed by automatic annotation (unreviewed entries).

Member: purine-nucleoside phosphorylase (EC 2.4.2.1). Genes: Pnp (A0A8C6RZY5)
  guanosine + phosphate = alpha-D-ribose 1-phosphate + guanine [RHEA:13233]
  inosine + phosphate = alpha-D-ribose 1-phosphate + hypoxanthine [RHEA:27646]
  2'-deoxyguanosine + phosphate = 2-deoxy-alpha-D-ribose 1-phosphate + guanine [RHEA:27738]
  2'-deoxyinosine + phosphate = 2-deoxy-alpha-D-ribose 1-phosphate + hypoxanthine [RHEA:27750]
Member: purine-nucleoside phosphorylase (EC 2.4.2.1). Genes: Pnp (A0A8C6RZH1)
  guanosine + phosphate = alpha-D-ribose 1-phosphate + guanine [RHEA:13233]
  inosine + phosphate = alpha-D-ribose 1-phosphate + hypoxanthine [RHEA:27646]
  2'-deoxyinosine + phosphate = 2-deoxy-alpha-D-ribose 1-phosphate + hypoxanthine [RHEA:27750]
  2'-deoxyguanosine + phosphate = 2-deoxy-alpha-D-ribose 1-phosphate + guanine [RHEA:27738]
Member: purine-nucleoside phosphorylase (EC 2.4.2.1). Genes: ENSNGAG00000000454.1 (A0A8C6QB03)
  inosine + phosphate = alpha-D-ribose 1-phosphate + hypoxanthine [RHEA:27646]
  guanosine + phosphate = alpha-D-ribose 1-phosphate + guanine [RHEA:13233]
  2'-deoxyguanosine + phosphate = 2-deoxy-alpha-D-ribose 1-phosphate + guanine [RHEA:27738]
  2'-deoxyinosine + phosphate = 2-deoxy-alpha-D-ribose 1-phosphate + hypoxanthine [RHEA:27750]
